Reproductive structure development

Organism: Fraxinus excelsior (European ash)
Source: Plant Reactome R-FEX-9031669; GO: reproductive structure development (GO:0048608)

Inferred computationally, by protein orthology, from the curated rice pathway; names of forms and residue numbers follow that pathway's proteins.

Part of: Growth and developmental processes
Contains the pathways:
- Reproductive meristem phase change
- Flower development
- Inflorescence development
- Anther and pollen development
- Seed development

Participating genes (sub-pathways included) (264): FRAEX38873_v2_000003360, FRAEX38873_v2_000003660, FRAEX38873_v2_000006860, FRAEX38873_v2_000011500, FRAEX38873_v2_000012600, FRAEX38873_v2_000014680, FRAEX38873_v2_000014800, FRAEX38873_v2_000014990, FRAEX38873_v2_000015110, FRAEX38873_v2_000017120, FRAEX38873_v2_000017610, FRAEX38873_v2_000018960, FRAEX38873_v2_000022900, FRAEX38873_v2_000022960, FRAEX38873_v2_000024340, FRAEX38873_v2_000025180, FRAEX38873_v2_000025830, FRAEX38873_v2_000027470, FRAEX38873_v2_000028950, FRAEX38873_v2_000029360, FRAEX38873_v2_000029490, FRAEX38873_v2_000035520, FRAEX38873_v2_000036730, FRAEX38873_v2_000038750, FRAEX38873_v2_000039270, FRAEX38873_v2_000040090, FRAEX38873_v2_000040250, FRAEX38873_v2_000041230, FRAEX38873_v2_000042920, FRAEX38873_v2_000046590, FRAEX38873_v2_000047260, FRAEX38873_v2_000048370, FRAEX38873_v2_000050190, FRAEX38873_v2_000051530, FRAEX38873_v2_000053120, FRAEX38873_v2_000053960, FRAEX38873_v2_000056290, FRAEX38873_v2_000059040, FRAEX38873_v2_000059700, FRAEX38873_v2_000060590, FRAEX38873_v2_000066750, FRAEX38873_v2_000068910, FRAEX38873_v2_000069680, FRAEX38873_v2_000070040, FRAEX38873_v2_000071490, FRAEX38873_v2_000073590, FRAEX38873_v2_000081340, FRAEX38873_v2_000083000, FRAEX38873_v2_000084450, FRAEX38873_v2_000085020, FRAEX38873_v2_000086190, FRAEX38873_v2_000089360, FRAEX38873_v2_000090870, FRAEX38873_v2_000091290, FRAEX38873_v2_000098680, FRAEX38873_v2_000098890, FRAEX38873_v2_000099680, FRAEX38873_v2_000103570, FRAEX38873_v2_000104390, FRAEX38873_v2_000104500, FRAEX38873_v2_000106940, FRAEX38873_v2_000108520, FRAEX38873_v2_000111940, FRAEX38873_v2_000112090, FRAEX38873_v2_000114930, FRAEX38873_v2_000115820, FRAEX38873_v2_000116120, FRAEX38873_v2_000117400, FRAEX38873_v2_000119260, FRAEX38873_v2_000121340, FRAEX38873_v2_000121370, FRAEX38873_v2_000121850, FRAEX38873_v2_000123600, FRAEX38873_v2_000124820, FRAEX38873_v2_000124890, FRAEX38873_v2_000128640, FRAEX38873_v2_000130060, FRAEX38873_v2_000130100, FRAEX38873_v2_000130110, FRAEX38873_v2_000130760, FRAEX38873_v2_000131760, FRAEX38873_v2_000133160, FRAEX38873_v2_000136830, FRAEX38873_v2_000139700, FRAEX38873_v2_000140520, FRAEX38873_v2_000140700, FRAEX38873_v2_000141660, FRAEX38873_v2_000148060, FRAEX38873_v2_000151080, FRAEX38873_v2_000151200, FRAEX38873_v2_000151890, FRAEX38873_v2_000153700, FRAEX38873_v2_000153720, FRAEX38873_v2_000158310, FRAEX38873_v2_000159800, FRAEX38873_v2_000161300, FRAEX38873_v2_000162170, FRAEX38873_v2_000163170, FRAEX38873_v2_000165790, FRAEX38873_v2_000165900, FRAEX38873_v2_000166460, FRAEX38873_v2_000166990, FRAEX38873_v2_000171440, FRAEX38873_v2_000173490, FRAEX38873_v2_000175570, FRAEX38873_v2_000178220, FRAEX38873_v2_000178800, FRAEX38873_v2_000180130, FRAEX38873_v2_000180700, FRAEX38873_v2_000184610, FRAEX38873_v2_000184870, FRAEX38873_v2_000184920, FRAEX38873_v2_000185660, FRAEX38873_v2_000186660, FRAEX38873_v2_000187470, FRAEX38873_v2_000187540, FRAEX38873_v2_000187950, FRAEX38873_v2_000188610, FRAEX38873_v2_000190780, FRAEX38873_v2_000193960, FRAEX38873_v2_000194450, FRAEX38873_v2_000197370, FRAEX38873_v2_000197810, FRAEX38873_v2_000201530, FRAEX38873_v2_000201960, FRAEX38873_v2_000202200, FRAEX38873_v2_000203270, FRAEX38873_v2_000203630, FRAEX38873_v2_000204610, FRAEX38873_v2_000208090, FRAEX38873_v2_000209630, FRAEX38873_v2_000212470, FRAEX38873_v2_000213730, FRAEX38873_v2_000214650, FRAEX38873_v2_000216900, FRAEX38873_v2_000217320, FRAEX38873_v2_000218150, FRAEX38873_v2_000219810, FRAEX38873_v2_000220530, FRAEX38873_v2_000220670, FRAEX38873_v2_000221350, FRAEX38873_v2_000222060, FRAEX38873_v2_000222440, FRAEX38873_v2_000223760, FRAEX38873_v2_000223770, FRAEX38873_v2_000224820, FRAEX38873_v2_000227830, FRAEX38873_v2_000228730, FRAEX38873_v2_000230400, FRAEX38873_v2_000230580, FRAEX38873_v2_000231140, FRAEX38873_v2_000231240, FRAEX38873_v2_000233720, FRAEX38873_v2_000234010, FRAEX38873_v2_000236130, FRAEX38873_v2_000237170, FRAEX38873_v2_000237750, FRAEX38873_v2_000238320, FRAEX38873_v2_000238520, FRAEX38873_v2_000238990, FRAEX38873_v2_000239170, FRAEX38873_v2_000240920, FRAEX38873_v2_000243040, FRAEX38873_v2_000247280, FRAEX38873_v2_000248360, FRAEX38873_v2_000248870, FRAEX38873_v2_000249010, FRAEX38873_v2_000249500, FRAEX38873_v2_000249520, FRAEX38873_v2_000255910, FRAEX38873_v2_000257740, FRAEX38873_v2_000258100, FRAEX38873_v2_000260530, FRAEX38873_v2_000265930, FRAEX38873_v2_000266670, FRAEX38873_v2_000266920, FRAEX38873_v2_000267070, FRAEX38873_v2_000269070, FRAEX38873_v2_000271130, FRAEX38873_v2_000272400, FRAEX38873_v2_000272610, FRAEX38873_v2_000273660, FRAEX38873_v2_000275190, FRAEX38873_v2_000277200, FRAEX38873_v2_000278590, FRAEX38873_v2_000280090, FRAEX38873_v2_000280950, FRAEX38873_v2_000281180, FRAEX38873_v2_000284380, FRAEX38873_v2_000284770, FRAEX38873_v2_000289700, FRAEX38873_v2_000290970, FRAEX38873_v2_000291190, FRAEX38873_v2_000299060, FRAEX38873_v2_000299070, FRAEX38873_v2_000299450, FRAEX38873_v2_000299520, FRAEX38873_v2_000300310, FRAEX38873_v2_000300770, FRAEX38873_v2_000302000, FRAEX38873_v2_000302970, FRAEX38873_v2_000303710, FRAEX38873_v2_000309970, FRAEX38873_v2_000311430, FRAEX38873_v2_000312930, FRAEX38873_v2_000313780, FRAEX38873_v2_000316990, FRAEX38873_v2_000318570, FRAEX38873_v2_000322770, FRAEX38873_v2_000324350, FRAEX38873_v2_000324500, FRAEX38873_v2_000326630, FRAEX38873_v2_000329320, FRAEX38873_v2_000329680, FRAEX38873_v2_000329920, FRAEX38873_v2_000330230, FRAEX38873_v2_000330350, FRAEX38873_v2_000330860, FRAEX38873_v2_000332960, FRAEX38873_v2_000333380, FRAEX38873_v2_000334330, FRAEX38873_v2_000334380, FRAEX38873_v2_000334750, FRAEX38873_v2_000335340, FRAEX38873_v2_000335700, FRAEX38873_v2_000335890, FRAEX38873_v2_000338540, FRAEX38873_v2_000340680, FRAEX38873_v2_000340790, FRAEX38873_v2_000341520, FRAEX38873_v2_000342770, FRAEX38873_v2_000342800, FRAEX38873_v2_000344920, FRAEX38873_v2_000348240, FRAEX38873_v2_000348650, FRAEX38873_v2_000348850, FRAEX38873_v2_000349450, FRAEX38873_v2_000356920, FRAEX38873_v2_000357220, FRAEX38873_v2_000359660, FRAEX38873_v2_000359920, FRAEX38873_v2_000360330, FRAEX38873_v2_000362050, FRAEX38873_v2_000363070, FRAEX38873_v2_000364770, FRAEX38873_v2_000370060, FRAEX38873_v2_000371280, FRAEX38873_v2_000375010, FRAEX38873_v2_000375720, FRAEX38873_v2_000380550, FRAEX38873_v2_000380850, FRAEX38873_v2_000381200, FRAEX38873_v2_000381300, FRAEX38873_v2_000383050, FRAEX38873_v2_000384910, FRAEX38873_v2_000385660, FRAEX38873_v2_000385680, FRAEX38873_v2_000388990, FRAEX38873_v2_000391390, FRAEX38873_v2_000394220, FRAEX38873_v2_000395720, FRAEX38873_v2_000397030, FRAEX38873_v2_000397870, FRAEX38873_v2_000400060